L-proline biosynthesis in Colletotrichum asianum

Class: Amino-acid biosynthesis. Proteins placed by automatic annotation (unreviewed entries).

Sub-pathway: L-glutamate 5-semialdehyde from L-glutamate
Step 2 of 2: glutamate-5-semialdehyde dehydrogenase (EC 1.2.1.41). Genes: GQ607_005919 (A0A8H3ZUG3)
  L-glutamate 5-semialdehyde + phosphate + NADP(+) = L-glutamyl 5-phosphate + NADPH + H(+) [RHEA:19541]

Sub-pathway: L-glutamate 5-semialdehyde from L-ornithine
Step 1 of 1: ornithine aminotransferase (EC 2.6.1.13). Genes: GQ607_009857 (A0A8H3WBM6)
  a 2-oxocarboxylate + L-ornithine = L-glutamate 5-semialdehyde + an L-alpha-amino acid [RHEA:13877]

Sub-pathway: L-proline from L-glutamate 5-semialdehyde
Step 1 of 1: pyrroline-5-carboxylate reductase (EC 1.5.1.2). Genes: GQ607_017829 (A0A8H3VT96), GQ607_005185 (A0A8H3ZUZ5)
  L-proline + NADP(+) = (S)-1-pyrroline-5-carboxylate + NADPH + 2 H(+) [RHEA:14109]
